Menaquinone biosynthesis in Drosophila sechellia

Class: Quinol/quinone metabolism. Proteins placed by automatic annotation (unreviewed entries).

Other members. Genes: Dsec\GM17914 (Dsec_GM17914, B4I211)
